A KEGG organism pathway
Organism: Streptomyces hundungensis (Prokaryotes > Bacteria > Actinomycetota > Streptomyces)
Genes are placed on KEGG's reference pathway by orthology. The organism may not use every step.

[Genes]
ku (DWB77_02580): Non-homologous end joining protein Ku [K10979]
ligD_2 (DWB77_02581): Multifunctional non-homologous end joining DNA repair protein LigD [K01971; EC 6.5.1.1]

The pathway described above: Non-homologous end-joining - Streptomyces hundungensis
KEGG pathway shun03450
Class: Genetic Information Processing > Replication and repair
